Ube2w
Organism: Mus musculus (translated from human by orthology)
Identifier: Q8VDW4
Protein name: Ubiquitin-conjugating enzyme E2 W

Regulation collected from pathway and interaction resources:
- E2f4 (Transcription factor E2F4) regulates transcription of Ube2w [HTRIdb; PMID 17531812]
- Foxp3 (Forkhead box protein P3) regulates transcription of Ube2w [HTRIdb; PMID 20554955]
- Binding partners, no direction known: Brca1 [HINT, Lit-BM-17; PMID 17873885, 19712108, 21965653, 25436519]; Fancl [HINT, Lit-BM-17; PMID 19111657, 21229326, 19549727]; Mapt [BioGRID, HINT; PMID 31518613, 25436519]; Polr2c [HPRD, SPIKE; PMID 16169070, 17145710]; Rnf4 [HINT, Lit-BM-17; PMID 23560854, 34326324, 19549727, 19690564]; Xiap [HINT, Lit-BM-17; PMID 21113135, 19549727]